Polypeptide chain elongation in Izhakiella capsodis

Class: Protein biosynthesis. Proteins placed by automatic annotation (unreviewed entries).

Other members. Genes: efp (SAMN05216516_10222, A0A1I4VR24)
